Protein export - Dactylosporangium vinaceum NRRL B-16297
KEGG pathway dvc03060
Organism: Dactylosporangium vinaceum NRRL B-16297 (Prokaryotes > Bacteria > Actinomycetota > Dactylosporangium)
Derived from the reference map by orthology, which does not show that the pathway is active here.
Class: Genetic Information Processing > Folding, sorting and degradation

The protein export is the active transport of proteins from the cytoplasm to the exterior of the cell, or to the periplasmic compartment in Gram-negative bacteria. The sec dependent pathway is the general protein export system that transports newly synthesized proteins into or across the cell membrane. The translocation channel is formed from a conserved trimeric membrane protein complex, called the Sec61/SecY complex. The twin-arginine translocation (Tat) pathway is another protein transport system that transports folded proteins in bacteria, archaea, and chloroplasts. Many Tat systems comprise three functionally different membrane proteins, TatA, TatB, and TatC, but TatA and TatE seem to have overlapping functions, with TatA having by far the more important role.

Genes
- secY (Dvina_49720): preprotein translocase subunit SecY [K03076]
- secE (Dvina_49905): preprotein translocase subunit SecE [K03073]
- secG (Dvina_10105): preprotein translocase subunit SecG [K03075]
- Dvina_14680: hypothetical protein [K03072]
- secD (Dvina_42220): protein translocase subunit SecD [K03072]
- secF (Dvina_42215): protein translocase subunit SecF [K03074]
- yajC (Dvina_42225): preprotein translocase subunit YajC [K03210]
- Dvina_11285: YidC/Oxa1 family membrane protein insertase [K03217]
- yidC (Dvina_53865): membrane protein insertase YidC [K03217]
- secA2 (Dvina_12210): accessory Sec system translocase SecA2 [K03070; EC 7.4.2.8]
- secA (Dvina_48485): preprotein translocase subunit SecA [K03070; EC 7.4.2.8]
- ffh (Dvina_08285): signal recognition particle protein [K03106; EC 3.6.5.4]
- ffs (Dvina_50795): signal recognition particle sRNA small type [K01983]
- ftsY (Dvina_08260): signal recognition particle-docking protein FtsY [K03110]
- tatA (Dvina_36850): Sec-independent protein translocase subunit TatA [K03116]
- Dvina_03955: twin-arginine translocase TatA/TatE family subunit [K03117]
- tatC (Dvina_36845): twin-arginine translocase subunit TatC [K03118]
- lepB (Dvina_08330): signal peptidase I [K03100; EC 3.4.21.89]
- lepB (Dvina_08335): signal peptidase I [K03100; EC 3.4.21.89]
- Dvina_25800: hypothetical protein [K03100; EC 3.4.21.89]
- Dvina_31665: hypothetical protein [K03100; EC 3.4.21.89]
- lspA (Dvina_44075): signal peptidase II [K03101; EC 3.4.23.36]
